Drug metabolism in Haemophilus sputorum HK 2154
Subsystem of AGORA2 Haemophilus sputorum HK 2154, a genome-scale metabolic model of Haemophilus sputorum HK 2154, version 2.01. It holds 5 reactions and 2 genes.
Reactions are grouped by the subsystem they have in other AGORA2 strains.

1. Chloramphenicol Microbiota nitroreduction (CAP_NR)
   Chloramphenicol + proton + Nicotinamide adenine dinucleotide phosphate - reduced ⇌ Water + Nicotinamide adenine dinucleotide phosphate + Nitrosochloramphenicol  (cytoplasm)
   Genes: 1078483.3.806.peg

2. Clonazepam Microbiota nitroreduction (CZP_NR)
   Clonazepam + 3 proton + 3 Nicotinamide adenine dinucleotide phosphate - reduced ⇌ 7-Aminoclonazepam + 2 Water + 3 Nicotinamide adenine dinucleotide phosphate  (cytoplasm)
   Genes: 1078483.3.806.peg

3. Cytosine Deaminase (5-Fluorocytosine) (FCSND)
   5-Fluorocytosine + Water + proton → 5-Fluorouracil + Ammonium  (cytoplasm)
   Genes: 1078483.3.1002.peg

4. Nitrazepam Microbiota nitroreduction (NZP_NR)
   3 proton + 3 Nicotinamide adenine dinucleotide phosphate - reduced + Nitrazepam, Benzalin, Neozepam ⇌ 7-Amino Nitrozepam + 2 Water + 3 Nicotinamide adenine dinucleotide phosphate  (cytoplasm)
   Genes: 1078483.3.806.peg

5. NAD(P) transhydrogenase, periplasmatic (THD2pp), EC 1.6.1.1
   2 proton [periplasm] + Nicotinamide adenine dinucleotide - reduced [cytoplasm] + Nicotinamide adenine dinucleotide phosphate [cytoplasm] → 2 proton [cytoplasm] + Nicotinamide adenine dinucleotide [cytoplasm] + Nicotinamide adenine dinucleotide phosphate - reduced [cytoplasm]